Phytohormone action > jasmonic acid > biosynthesis > 13-lipoxygenase (LOX)
Trifolium pratense, MapMan bin assignment (PLAZA 5.0)

Identifier: 11.7.1.2
Parent bin: Phytohormone action > jasmonic acid > biosynthesis

Genes assigned to this bin (4):
TPR.G17079, TPR.G19424, TPR.G23066, TPR.G24563
